Clusters of the STRING functional association network
Organism: Acinetobacter bouvetii
Each line gives the genes, then the name.

EXE25_10325; EXE25_14590; EXE25_14585; EXE25_05820; EXE25_05825; arsH; arsB; EXE25_07395; EXE25_07390; EXE25_07385 -> Mixed, incl. Class I-like SAM-dependent O-methyltransferase, and Response to arsenic-containing substance
arsH; arsB; EXE25_07395; EXE25_07390; EXE25_07385 -> Response to arsenic-containing substance, and Protein homooligomerization
EXE25_10325; EXE25_14590; EXE25_14585; EXE25_05820; EXE25_05825 -> Class I-like SAM-dependent O-methyltransferase, and ADP binding
EXE25_04790; EXE25_04800; EXE25_04805; EXE25_04815; nfsB -> Nitrotoluene metabolic process, and RNA methyltransferase domain
EXE25_03185; EXE25_03190; EXE25_03195; EXE25_09485; EXE25_09490; EXE25_09495; GCA_001485025_00610; EXE25_09500; EXE25_12960; EXE25_12955; ygiD; EXE25_12745; EXE25_03045; EXE25_03050; EXE25_03055; EXE25_03060; EXE25_03065; GCA_001485025_01726; EXE25_16690; EXE25_04260; GCA_001485025_01927; mhpT; EXE25_08495; EXE25_08100; mhpT-2; EXE25_05955 -> Mixed, incl. Sugar transporter, conserved site, and Sugar (and other) transporter
EXE25_09485; EXE25_09490; EXE25_09495; GCA_001485025_00610; EXE25_09500; EXE25_12960; EXE25_12955; ygiD; EXE25_12745; EXE25_03045; EXE25_03050; EXE25_03055; EXE25_03060; EXE25_03065; EXE25_04260; GCA_001485025_01927; mhpT; EXE25_08100; mhpT-2; EXE25_05955 -> Mixed, incl. Sugar transporter, conserved site, and Sugar (and other) transporter
EXE25_09485; EXE25_09490; EXE25_09495; GCA_001485025_00610; EXE25_09500; EXE25_12960; EXE25_12955; ygiD; EXE25_12745; EXE25_04260; GCA_001485025_01927; mhpT; EXE25_08100; mhpT-2; EXE25_05955 -> Mixed, incl. Sugar transporter, conserved site, and Sugar (and other) transporter
EXE25_09485; EXE25_09490; EXE25_09495; GCA_001485025_00610; EXE25_09500; EXE25_12960; EXE25_12955; mhpT; EXE25_08100; mhpT-2 -> Sugar transporter, conserved site, and Sugar (and other) transporter
GCA_001485025_00610; EXE25_09500; mhpT; EXE25_08100; mhpT-2 -> Sugar (and other) transporter, and Sugar transporter, conserved site
EXE25_03045; EXE25_03050; EXE25_03055; EXE25_03060; EXE25_03065 -> Mixed, incl. LOG family, and SEC-C motif
EXE25_03185; EXE25_03190; EXE25_03195; GCA_001485025_01726; EXE25_16690; EXE25_08495 -> Major facilitator, sugar transporter-like, and Sugar transporter, conserved site
EXE25_13340; ruvA; ruvB; gyrA; rnhA; EXE25_09340; umuD; polA; holA; EXE25_00755; yacG; priA; recD; recB; recC; EXE25_01370; GCA_001485025_01217; EXE25_01995; EXE25_02000; recG; recN; EXE25_02770; ruvX; EXE25_02945; parC; uvrB; mutL; EXE25_09920; dnaX; dnaB; EXE25_16240; EXE25_16245; ruvC; mutS; EXE25_05870; parE; recJ; uvrA; ssb; uvrC; dnaG; GCA_001485025_02744; sbcD; EXE25_13825; recA; EXE25_06240; mfd; EXE25_06250; dnaA; EXE25_17285; recF; gyrB; EXE25_17300 -> Catalytic activity, acting on DNA, and DNA replication
GCA_001485025_00416; GCA_001485025_00417; EXE25_04020; EXE25_04025; EXE25_04030; EXE25_04035; eat; EXE25_04045; GCA_001485025_02348; GCA_001485025_02349; GCA_001485025_02350; EXE25_06375; EXE25_06380; GCA_001485025_02985; EXE25_06385; EXE25_06390 -> Mixed, incl. Ethanolamine catabolic process, and Potassium ion transport
EXE25_06375; EXE25_06380; GCA_001485025_02985; EXE25_06385; EXE25_06390 -> Mixed, incl. Regulator of K+ conductance, C-terminal domain superfamily, and Chloride transport
EXE25_13340; ruvA; ruvB; gyrA; rnhA; EXE25_09340; umuD; polA; holA; EXE25_00755; yacG; priA; recD; recB; recC; EXE25_01370; recN; EXE25_02770; ruvX; EXE25_02945; parC; uvrB; mutL; EXE25_09920; dnaX; dnaB; EXE25_16240; EXE25_16245; ruvC; mutS; EXE25_05870; parE; recJ; uvrA; ssb; uvrC; dnaG; GCA_001485025_02744; sbcD; EXE25_13825; recA; dnaA; EXE25_17285; recF; gyrB; EXE25_17300 -> Catalytic activity, acting on DNA, and DNA replication
GCA_001485025_00417; EXE25_04020; EXE25_04025; EXE25_04030; EXE25_04035; eat; EXE25_04045 -> Mixed, incl. Ethanolamine catabolic process, and Mechanosensitive ion channel MscS
EXE25_13340; ruvA; ruvB; gyrA; rnhA; EXE25_09340; umuD; polA; holA; EXE25_00755; yacG; priA; EXE25_02945; parC; uvrB; mutL; EXE25_09920; dnaX; dnaB; EXE25_16240; EXE25_16245; ruvC; mutS; EXE25_05870; parE; recJ; uvrA; ssb; uvrC; dnaG; GCA_001485025_02744; sbcD; EXE25_13825; recA; dnaA; EXE25_17285; recF; gyrB; EXE25_17300 -> DNA replication, and SOS response
EXE25_03910; EXE25_03915; EXE25_03920; EXE25_03925; EXE25_03935; apbC; EXE25_03945; GCA_001485025_00560; EXE25_08925; EXE25_08930; EXE25_08950; EXE25_08955; EXE25_14200 -> Mostly uncharacterized, incl. AAA domain, and Response to acidic pH
EXE25_03910; EXE25_03915; EXE25_03920; EXE25_03925; EXE25_03935; apbC; EXE25_03945 -> Mixed, incl. AAA domain, and Amino acid exporter protein, LeuE-type
EXE25_13340; ruvA; ruvB; rnhA; EXE25_09340; umuD; polA; holA; EXE25_00755; priA; EXE25_02945; uvrB; mutL; EXE25_09920; dnaX; dnaB; EXE25_16240; EXE25_16245; ruvC; mutS; EXE25_05870; recJ; uvrA; ssb; uvrC; dnaG; GCA_001485025_02744; sbcD; EXE25_13825; recA; EXE25_17285 -> DNA replication, and SOS response
GCA_001485025_00560; EXE25_08925; EXE25_08930; EXE25_08950; EXE25_08955; EXE25_14200 -> Mixed, incl. Response to acidic pH, and Aspartyl/glutamyl-tRNA amidotransferase subunit B-like
rnhA; EXE25_09340; umuD; polA; holA; EXE25_00755; priA; EXE25_02945; uvrB; mutL; EXE25_09920; dnaX; dnaB; mutS; EXE25_05870; recJ; uvrA; ssb; uvrC; dnaG; recA; EXE25_17285 -> DNA replication, and DNA repair complex
EXE25_00630; lgt; EXE25_00640; EXE25_00645; EXE25_11470; EXE25_11475; EXE25_11480; EXE25_11485 -> Mixed, incl. Lipoprotein metabolic process, and Endomembrane system
rnhA; holA; priA; EXE25_02945; EXE25_09920; dnaX; dnaB; EXE25_05870; recJ; ssb; dnaG -> DNA polymerase activity, and Primosome
EXE25_13360; GCA_001485025_00061; GCA_001485025_00062; GCA_001485025_00064; EXE25_10160; EXE25_10165; GCA_001485025_01578 -> Mixed, incl. Beta-lactamase, and DUF34/NIF3 superfamily
EXE25_11945; EXE25_03735; EXE25_03740; EXE25_03745; GCA_001485025_00364; GCA_001485025_00365; gltS; GCA_001485025_00446; GCA_001485025_00448; EXE25_15995; EXE25_15985; EXE25_09625; EXE25_15775; GCA_001485025_00829; EXE25_11110; EXE25_07840; GCA_001485025_02949; EXE25_06210; trmA; EXE25_06225 -> Mixed, incl. AsnC-type HTH domain, and L-glutamate import
holA; EXE25_02945; EXE25_09920; dnaX; EXE25_05870 -> DNA polymerase complex
EXE25_03735; EXE25_03740; EXE25_03745; GCA_001485025_00364; GCA_001485025_00365; gltS -> Mixed, incl. L-glutamate import, and Cytosolic acyl coenzyme A thioester hydrolase
GCA_001485025_00446; GCA_001485025_00448; GCA_001485025_02949; EXE25_06210; trmA; EXE25_06225 -> Mixed, incl. (Uracil-5)-methyltransferase family, and Protein self-association
EXE25_03655; EXE25_03665; EXE25_16565; EXE25_16570; EXE25_16575; EXE25_05275; EXE25_05280; GCA_001485025_02110; EXE25_05290; EXE25_05295; GCA_001485025_02113; EXE25_05305; tehB; GCA_001485025_02116; EXE25_17360 -> Mixed, incl. Nitroreductase Frm2/Hbn1-like, and Methyltransferase domain
EXE25_16565; EXE25_16570; EXE25_16575; GCA_001485025_02113; EXE25_05305; tehB; GCA_001485025_02116; EXE25_17360 -> Mixed, incl. Nitroreductase Frm2/Hbn1-like, and Methyltransferase domain
EXE25_05275; EXE25_05280; GCA_001485025_02110; EXE25_05290; EXE25_05295 -> Ubiquinone biosynthesis complex, and Signal
EXE25_01450; EXE25_01455; EXE25_01460; EXE25_01465; GCA_001485025_02504; GCA_001485025_02505; GCA_001485025_02506 -> Mixed, incl. Peptidoglycan-based cell wall, and Cationic antimicrobial peptide (CAMP) resistance
GCA_001485025_00732; GCA_001485025_00733; GCA_001485025_02008; GCA_001485025_02009; GCA_001485025_02010; GCA_001485025_02011 -> Mixed, incl. Lysozyme activity, and Regulation of growth
priA; dnaB; recJ; ssb; dnaG -> Primosome, and DHHA1 domain
GCA_001485025_02322; GCA_001485025_02323; GCA_001485025_02324; GCA_001485025_02325; GCA_001485025_02326 -> Mixed, incl. Inovirus Gp2, and Toxin biosynthetic process
EXE25_09340; umuD; polA; mutL; mutS; recA; EXE25_17285 -> DNA damage sensor activity, and DNA/RNA polymerase superfamily
EXE25_13340; ruvA; ruvB; EXE25_16240; EXE25_16245; ruvC -> DNA catabolic process, and Four-way junction helicase activity
gyrA; yacG; parC; parE; gyrB -> DNA topoisomerase, type IIA-like domain superfamily
recD; recB; recC; EXE25_01370; recN; EXE25_02770; ruvX -> Double-strand break repair via homologous recombination, and RNA capping
